A KEGG organism pathway
Organism: Kitasatospora sp. MMS16-BH015 (Prokaryotes > Bacteria > Actinomycetota > Kitasatospora)
Projected from a reference pathway through KEGG orthologs, so not all of it need apply to this organism.
Only part of this genome's gene assignments is listed here.

[Reactions]
* Acetyl-CoA => Malonyl-CoA. ATP + Acetyl-CoA + HCO3- <=> ADP + Orthophosphate + Malonyl-CoA (R00742, EC 6.4.1.2). Catalysed by acetyl-CoA/propionyl-CoA/long-chain acyl-CoA carboxylase, biotin carboxylase, biotin carboxyl carrier protein: CFP65_2785.
* Malonyl-CoA + Acyl-carrier protein => Malonyl-[acyl-carrier protein]. Malonyl-CoA + Acyl-carrier protein <=> CoA + Malonyl-[acyl-carrier protein] (R01626, EC 2.3.1.39). Catalysed by [acyl-carrier-protein] S-malonyltransferase: CFP65_0100, CFP65_2234.
* Long-chain trans-2-enoyl-[acyl-carrier protein] => Long-chain acyl-[acyl-carrier protein]. Long-chain acyl-[acyl-carrier protein] + NAD+ <=> Long-chain trans-2-enoyl-[acyl-carrier protein] + NADH + H+ (R13261, EC 1.3.1.118). Catalysed by meromycolic acid enoyl-[acyl-carrier protein] reductase: CFP65_0286, CFP65_5633.
* Very-long-chain trans-2-enoyl-[acyl-carrier protein] => Very-long-chain acyl-[acyl-carrier protein]. Very-long-chain acyl-[acyl-carrier protein] + NAD+ <=> Very-long-chain trans-2-enoyl-[acyl-carrier protein] + NADH + H+ (R13265, EC 1.3.1.118). Catalysed by meromycolic acid enoyl-[acyl-carrier protein] reductase: CFP65_0286, CFP65_5633.
* Ultra-long-chain mono-unsaturated trans-2-enoyl-[acyl-carrier protein] => Ultra-long-chain mono-unsaturated acyl-[acyl-carrier protein]. Ultra-long-chain mono-unsaturated acyl-[acyl-carrier protein] + NAD+ <=> Ultra-long-chain mono-unsaturated trans-2-enoyl-[acyl-carrier protein] + NADH + H+ (R13269, EC 1.3.1.118). Catalysed by meromycolic acid enoyl-[acyl-carrier protein] reductase: CFP65_0286, CFP65_5633.
* Ultra-long-chain di-unsaturated trans-2-enoyl-[acyl-carrier protein] => Ultra-long-chain di-unsaturated acyl-[acyl-carrier protein]. Ultra-long-chain di-unsaturated acyl-[acyl-carrier protein] + NAD+ <=> Ultra-long-chain di-unsaturated trans-2-enoyl-[acyl-carrier protein] + NADH + H+ (R13273, EC 1.3.1.118). Catalysed by meromycolic acid enoyl-[acyl-carrier protein] reductase: CFP65_0286, CFP65_5633.
* Very-long-chain acyl-CoA => Very-long-chain alpha-carboxyacyl-CoA. ATP + Very-long-chain acyl-CoA + HCO3- <=> ADP + Orthophosphate + Very-long-chain alpha-carboxyacyl-CoA (R13256, EC 6.4.1.-). Catalysed by acetyl-CoA/propionyl-CoA/long-chain acyl-CoA carboxylase, biotin carboxylase, biotin carboxyl carrier protein: CFP65_2785; propionyl-CoA/long-chain acyl-CoA carboxylase carboxyl transferase subunit: CFP65_2781.
* Apo-[acyl-carrier protein] => Acyl-carrier protein. CoA + Apo-[acyl-carrier protein] <=> Adenosine 3',5'-bisphosphate + Acyl-carrier protein (R01625, EC 2.7.8.7). Catalysed by holo-[acyl-carrier protein] synthase: CFP65_2921, CFP65_6016.

[Other genes on the map]
* CFP65_0287: Fatty acid desaturase type 2 [K03921; EC 1.14.19.2, 1.14.19.11, 1.14.19.26]
* CFP65_5300: acyl-ACP desaturase [K03921; EC 1.14.19.2, 1.14.19.11, 1.14.19.26]

This pathway is Mycolic acid biosynthesis - Kitasatospora sp. MMS16-BH015.
KEGG pathway kit00074
Class: Metabolism > Lipid metabolism
